L-lysine biosynthesis via DAP pathway in Brevibacterium antiquum

Class: Amino-acid biosynthesis. Proteins placed by automatic annotation (unreviewed entries).

Sub-pathway: (S)-tetrahydrodipicolinate from L-aspartate
Step 1 of 4: aspartate kinase (EC 2.7.2.4). Genes: BANT10_01052 (A0A2H1ILK8)
  L-aspartate + ATP = 4-phospho-L-aspartate + ADP [RHEA:23776]
Step 2 of 4: aspartate-semialdehyde dehydrogenase (EC 1.2.1.11). Genes: asd (BANT10_01053, A0A2H1ILS4)
  L-aspartate 4-semialdehyde + phosphate + NADP(+) = 4-phospho-L-aspartate + NADPH + H(+) [RHEA:24284]
Step 3 of 4: 4-hydroxy-tetrahydrodipicolinate synthase (EC 4.3.3.7). Genes: dapA (BANT10_00796, A0A2H1IBF2)
  L-aspartate 4-semialdehyde + pyruvate = (2S,4S)-4-hydroxy-2,3,4,5-tetrahydrodipicolinate + H2O + H(+) [RHEA:34171]
Step 4 of 4: 4-hydroxy-tetrahydrodipicolinate reductase (EC 1.17.1.8). Genes: dapB (BANT10_00791, A0A2H1IBK7)
  (S)-2,3,4,5-tetrahydrodipicolinate + NADP(+) + H2O = (2S,4S)-4-hydroxy-2,3,4,5-tetrahydrodipicolinate + NADPH + H(+) [RHEA:35331]
  (S)-2,3,4,5-tetrahydrodipicolinate + NAD(+) + H2O = (2S,4S)-4-hydroxy-2,3,4,5-tetrahydrodipicolinate + NADH + H(+) [RHEA:35323]

Sub-pathway: LL-2,6-diaminopimelate from (S)-tetrahydrodipicolinate (succinylase route)
Step 1 of 3: 2,3,4,5-tetrahydropyridine-2,6-dicarboxylate N-succinyltransferase (EC 2.3.1.117). Genes: dapD (BANT10_01398, A0A2H1IXM5)
  (S)-2,3,4,5-tetrahydrodipicolinate + succinyl-CoA + H2O = (S)-2-succinylamino-6-oxoheptanedioate + CoA [RHEA:17325]

Sub-pathway: DL-2,6-diaminopimelate from LL-2,6-diaminopimelate
Step 1 of 1: diaminopimelate epimerase (EC 5.1.1.7). Genes: dapF (BANT10_00815, A0A2H1IBX1)
  (2S,6S)-2,6-diaminopimelate = meso-2,6-diaminopimelate [RHEA:15393]

Sub-pathway: L-lysine from DL-2,6-diaminopimelate
Step 1 of 1: diaminopimelate decarboxylase (EC 4.1.1.20). Genes: lysA (BANT10_02841, A0A2H1K9R7)
  meso-2,6-diaminopimelate + H(+) = L-lysine + CO2 [RHEA:15101]
